Selenocysteinyl-tRNA(Sec) biosynthesis in Microbacterium mangrovi

Class: Aminoacyl-tRNA biosynthesis. Proteins placed by automatic annotation (unreviewed entries).

Sub-pathway: L-seryl-tRNA(Sec) from L-serine and tRNA(Sec)
Step 1 of 1: serine--tRNA ligase (EC 6.1.1.11). Genes: serS (LK09_10190, A0A0B2A477)
  tRNA(Sec) + L-serine + ATP = L-seryl-tRNA(Sec) + AMP + diphosphate + H(+) [RHEA:42580]
  tRNA(Ser) + L-serine + ATP = L-seryl-tRNA(Ser) + AMP + diphosphate + H(+) [RHEA:12292]
